Organism: Rattus norvegicus (translated from human by orthology)
Evidence: text mining, prediction, high-throughput screens or automatic expansion of pathway diagrams; not curated as such by hand

Text-mined or predicted regulation:
- Bsg (Basigin) acts on [this gene product] [REACH; PMID 32050495]
- Ccnb1 acts on [this gene product] [REACH; PMID 22266860]
- Edn1 (Endothelin-1) acts on [this gene product] [REACH, Sparser; PMID 23619396]
- Ifi44 acts on [this gene product] [REACH; PMID 23148884]
- Pa2g4 (Proliferation-associated protein 2G4) acts on [this gene product] [REACH; PMID 23148884]
- Prdx2 acts on [this gene product] [Sparser; PMID 23148884]
- Reep5 acts on [this gene product] [REACH; PMID 31893939]
- Retn acts on [this gene product] [REACH, Sparser; PMID 23652833]
- Rock2 acts on [this gene product] [REACH, Sparser; PMID 31783584]
- Tat (Tyrosine aminotransferase) acts on [this gene product] [REACH; PMID 19471608]
- Sp3 induces transcription of [this gene product] [ExTRI; PMID 10362515, 11287330, 11517158, 12509426, 12554796, 12773549, 12888570, 15118068, 15541732, 15854045, 15857802, 15869407, 16574784, 16617124, 16806531, 19223508, 20096088, 21554857, 8070411, 8845379, 9632663, 9666093, 9788252]
- Egr1 induces transcription of [this gene product] [ENCODE-proximal, ExTRI, GEREDB, PAZAR, DoRothEA confidence D; PMID 11956220, 12637574, 18044710, 20204374, 20427719]
- A0A0G2JSI8 induces transcription of [this gene product] [ExTRI; PMID 17283128, 17409431]
- A6HC66 represses transcription of [this gene product] [ExTRI, GEREDB; PMID 15780936, 19934262]
- Irf1 induces transcription of [this gene product] [ExTRI; PMID 12732645, 22890831]
- Jun (Transcription factor Jun) induces transcription of [this gene product] [ExTRI, GEREDB; PMID 11956220, 17195011]
- Klf11 represses transcription of [this gene product] [GEREDB; PMID 15024015, 15531587]
- Spi1 induces transcription of [this gene product] [ExTRI; PMID 12706891, 22734486]
- A0A0G2K7Q3 induces transcription of [this gene product] [ExTRI; PMID 19429913]
- A0A8I5ZW83 regulates transcription of [this gene product] [FANTOM4, DoRothEA confidence D; PMID 17085651]
- A0A8I5ZY95 induces transcription of [this gene product] [ExTRI, RegNetwork, TRED, DoRothEA confidence D; PMID 15922873]
- A6HIJ2 induces transcription of [this gene product] [ExTRI; PMID 22446378]
- A6IUK8 represses transcription of [this gene product] [GEREDB; PMID 15737644]
- Arnt induces transcription of [this gene product] [GEREDB; PMID 20508969]
- Cebpb (CCAAT/enhancer-binding protein beta) induces transcription of [this gene product] [ExTRI; PMID 10373535]
- Cebpd (CCAAT/enhancer-binding protein delta) induces transcription of [this gene product] [ExTRI; PMID 10373535]
- Fos (Protein c-Fos) regulates transcription of [this gene product] [ENCODE-proximal, PAZAR, DoRothEA confidence D; PMID 20139302]
- Gata3 induces transcription of [this gene product] [ExTRI; PMID 22446378]
- Lef1 induces transcription of [this gene product] [GEREDB; PMID 7657162]
- Maz induces transcription of [this gene product] [ExTRI; PMID 12684688]
- Nfic induces transcription of [this gene product] [ExTRI; PMID 18775869]
- Nfkb1 induces transcription of [this gene product] [ExTRI; PMID 20427719]
- Nr3c2 induces transcription of [this gene product] [ExTRI; PMID 10718920]
- Nr5a1 (Steroidogenic factor 1) induces transcription of [this gene product] [ExTRI; PMID 9013759]
- Pax3 induces transcription of [this gene product] [ExTRI; PMID 12513689]
- Pitx2 (Pituitary homeobox 2) induces transcription of [this gene product] [ExTRI; PMID 18775701]
- Rel induces transcription of [this gene product] [GEREDB; PMID 7933095]
- Rela induces transcription of [this gene product] [ExTRI; PMID 10718920]
- Sfpq induces transcription of [this gene product] [ExTRI; PMID 10847580]
- Sp2 induces transcription of [this gene product] [ENCODE-proximal, ExTRI; PMID 18996436]
- Sp4 induces transcription of [this gene product] [ExTRI; PMID 11287330]
- Sp7 induces transcription of [this gene product] [ExTRI; PMID 19429913]
- Tcf3 induces transcription of [this gene product] [ExTRI; PMID 16951349]
- Tfe3 induces transcription of [this gene product] [GEREDB; PMID 7657162]
- Ttf1 induces transcription of [this gene product] [ExTRI; PMID 20418387]
- Wt1 induces transcription of [this gene product] [ExTRI; PMID 8407965]
- Zbtb16 induces transcription of [this gene product] [ExTRI; PMID 24821727]
- Zbtb7a induces transcription of [this gene product] [ExTRI; PMID 18368381]
- Transcription factors without a cited paper, each regulates transcription of [this gene product]: A0A8I5ZMQ8 [ARACNe-GTEx, PAZAR, DoRothEA confidence D]; A0A8I6AE94, Cebpz, Tbp [ReMap, DoRothEA confidence D]; Foxa1, Foxp1, Hnf4a, Mitf, Tfap2c [PAZAR, DoRothEA confidence D]; Irf3, Nfya [ENCODE-proximal, ReMap, DoRothEA confidence D]; Nfyb [ENCODE-proximal]; Pou2f1, Usf2 [RegNetwork, TRED, DoRothEA confidence D]
- Phosphorylation at Ser60 by F7FJ32 [REACH, RLIMS-P, Sparser; PMID 28358001, 32728395]; Mapk8 [KEA; PMID 17570479]
- Phosphorylation at Ser132 by Tat [REACH; PMID 19471608]
- Phosphorylation at Thr279 by Mapk3 [PhosphoNetworks]; Mapk1 [PhosphoNetworks]
- Phosphorylation at Thr454 by A6J4J4 [REACH; PMID 28427500]; Retn [REACH, Sparser; PMID 23652833]; Ifi44 [REACH; PMID 23148884]; Pa2g4 [REACH; PMID 23148884]; Rock2 [REACH, Sparser; PMID 31783584]; Edn1 [REACH, Sparser; PMID 23619396]; Reep5 [REACH; PMID 31893939]; Bsg [REACH; PMID 32050495]
- Phosphorylation at Ser642 by Prdx2 [Sparser; PMID 23148884]
- Phosphorylation at Thr740 by A6J4J4 [REACH; PMID 28427500]; Retn [Sparser; PMID 23652833]; Ifi44 [REACH; PMID 23148884]; Pa2g4 [REACH; PMID 23148884]; Edn1 [REACH, Sparser; PMID 23619396]; Bsg [REACH; PMID 32050495]; [this gene product] [REACH; PMID 23389038]

Target: Sp1
Identifier: Q01714
Protein name: Transcription factor Sp1